A KEGG organism pathway
Organism: Ureibacillus thermophilus (Prokaryotes > Bacteria > Bacilli > Ureibacillus)
The steps and any description are KEGG's general ones. This genome's genes are matched to them by orthology.

## Reactions
- 3-Oxo-OPC8-CoA => OPC6-CoA. OPC6-CoA + Acetyl-CoA <=> CoA + 3-Oxo-OPC8-CoA (R07891, EC 2.3.1.16). Catalysed by acetyl-CoA acyltransferase: DKZ56_12840.
- 3-Oxo-OPC6-CoA => OPC4-CoA. OPC4-CoA + Acetyl-CoA <=> CoA + 3-Oxo-OPC6-CoA (R07895, EC 2.3.1.16). Catalysed by acetyl-CoA acyltransferase: DKZ56_12840.
- 3-Oxo-OPC4-CoA => (+)-7-Isojasmonic acid CoA. (+)-7-Isojasmonic acid CoA + Acetyl-CoA <=> CoA + 3-Oxo-OPC4-CoA (R07899, EC 2.3.1.16). Catalysed by acetyl-CoA acyltransferase: DKZ56_12840.

Name of this pathway: alpha-Linolenic acid metabolism - Ureibacillus thermophilus
KEGG pathway uth00592
Class: Metabolism > Lipid metabolism
